# DCAR_014340 targets

Organism: Daucus carota
Source: PlantRegMap
Method: promoter scan with the factor's binding motif, no further support

Genes with the motif in their promoter (432):
DCAR_000362, DCAR_000428, DCAR_000623, DCAR_000624, DCAR_000630, DCAR_000633, DCAR_000641, DCAR_001031, DCAR_001117, DCAR_001240, DCAR_001422, DCAR_001458, DCAR_001511, DCAR_001654, DCAR_001736, DCAR_001800, DCAR_001907, DCAR_001988, DCAR_001992, DCAR_002152, DCAR_002241, DCAR_002290, DCAR_002321, DCAR_002341, DCAR_002348,
DCAR_002377, DCAR_002592, DCAR_002643, DCAR_002731, DCAR_002823, DCAR_002853, DCAR_002864, DCAR_003066, DCAR_003238, DCAR_003349, DCAR_003358, DCAR_003436, DCAR_003472, DCAR_003493, DCAR_003580, DCAR_003658, DCAR_003689, DCAR_003756, DCAR_003807, DCAR_003858, DCAR_003994, DCAR_003995, DCAR_003997, DCAR_004081, DCAR_004361,
DCAR_004781, DCAR_004912, DCAR_005033, DCAR_005042, DCAR_005114, DCAR_005145, DCAR_005180, DCAR_005196, DCAR_005206, DCAR_005243, DCAR_005467, DCAR_005607, DCAR_005741, DCAR_005747, DCAR_005825, DCAR_006025, DCAR_006172, DCAR_006196, DCAR_006372, DCAR_006395, DCAR_006518, DCAR_006531, DCAR_006593, DCAR_006620, DCAR_006621,
DCAR_006643, DCAR_006662, DCAR_006725, DCAR_006760, DCAR_006832, DCAR_006868, DCAR_006945, DCAR_006963, DCAR_007016, DCAR_007088, DCAR_007188, DCAR_007271, DCAR_007303, DCAR_007360, DCAR_007511, DCAR_007550, DCAR_007604, DCAR_007675, DCAR_007713, DCAR_007755, DCAR_007816, DCAR_007872, DCAR_008007, DCAR_008062, DCAR_008070,
DCAR_008307, DCAR_008346, DCAR_008364, DCAR_008374, DCAR_008545, DCAR_008663, DCAR_008703, DCAR_008708, DCAR_008712, DCAR_008759, DCAR_008799, DCAR_008908, DCAR_008970, DCAR_009078, DCAR_009440, DCAR_009451, DCAR_009502, DCAR_009541, DCAR_009670, DCAR_009731, DCAR_009764, DCAR_009851, DCAR_010119, DCAR_010178, DCAR_010317,
DCAR_010335, DCAR_010392, DCAR_010461, DCAR_010473, DCAR_010837, DCAR_010838, DCAR_010928, DCAR_010949, DCAR_011007, DCAR_011027, DCAR_011065, DCAR_011091, DCAR_011094, DCAR_011448, DCAR_011457, DCAR_011501, DCAR_011512, DCAR_011513, DCAR_011600, DCAR_011751, DCAR_011787, DCAR_011842, DCAR_011923, DCAR_012040, DCAR_012106,
DCAR_012144, DCAR_012283, DCAR_012284, DCAR_012375, DCAR_012385, DCAR_012446, DCAR_012473, DCAR_012490, DCAR_012572, DCAR_012719, DCAR_012799, DCAR_012820, DCAR_012901, DCAR_013078, DCAR_013081, DCAR_013127, DCAR_013167, DCAR_013420, DCAR_013530, DCAR_013603, DCAR_013825, DCAR_013941, DCAR_013982, DCAR_014140, DCAR_014415,
DCAR_014422, DCAR_014439, DCAR_014522, DCAR_014540, DCAR_014735, DCAR_014749, DCAR_015016, DCAR_015018, DCAR_015425, DCAR_015514, DCAR_015688, DCAR_015762, DCAR_015845, DCAR_016091, DCAR_016095, DCAR_016294, DCAR_016328, DCAR_016492, DCAR_016575, DCAR_016585, DCAR_016643, DCAR_016743, DCAR_017032, DCAR_017040, DCAR_017064,
DCAR_017161, DCAR_017186, DCAR_017197, DCAR_017200, DCAR_017226, DCAR_017251, DCAR_017332, DCAR_017400, DCAR_017404, DCAR_017653, DCAR_017739, DCAR_017821, DCAR_017867, DCAR_018045, DCAR_018047, DCAR_018052, DCAR_018221, DCAR_018409, DCAR_018439, DCAR_018516, DCAR_018602, DCAR_018611, DCAR_018614, DCAR_018642, DCAR_018649,
DCAR_018692, DCAR_018705, DCAR_018914, DCAR_018934, DCAR_019046, DCAR_019059, DCAR_019076, DCAR_019090, DCAR_019097, DCAR_019299, DCAR_019305, DCAR_019351, DCAR_019386, DCAR_019637, DCAR_019836, DCAR_019889, DCAR_019958, DCAR_020025, DCAR_020141, DCAR_020333, DCAR_020517, DCAR_020624, DCAR_020707, DCAR_020747, DCAR_020751,
DCAR_020780, DCAR_020788, DCAR_021021, DCAR_021108, DCAR_021127, DCAR_021275, DCAR_021330, DCAR_021357, DCAR_021381, DCAR_021390, DCAR_021475, DCAR_021514, DCAR_021596, DCAR_021651, DCAR_021786, DCAR_021787, DCAR_021831, DCAR_021866, DCAR_021867, DCAR_021868, DCAR_021882, DCAR_021919, DCAR_021977, DCAR_021990, DCAR_022069,
DCAR_022079, DCAR_022236, DCAR_022276, DCAR_022349, DCAR_022389, DCAR_022430, DCAR_022493, DCAR_022506, DCAR_022508, DCAR_022539, DCAR_022676, DCAR_022804, DCAR_022816, DCAR_023011, DCAR_023127, DCAR_023212, DCAR_023305, DCAR_023321, DCAR_023325, DCAR_023549, DCAR_023565, DCAR_023566, DCAR_023567, DCAR_023581, DCAR_023621,
DCAR_023648, DCAR_023678, DCAR_023773, DCAR_023826, DCAR_024049, DCAR_024420, DCAR_024452, DCAR_024458, DCAR_024764, DCAR_024882, DCAR_024942, DCAR_025026, DCAR_025125, DCAR_025166, DCAR_025203, DCAR_025344, DCAR_025382, DCAR_025467, DCAR_025514, DCAR_025602, DCAR_025647, DCAR_025716, DCAR_025821, DCAR_025947, DCAR_025968,
DCAR_025972, DCAR_026019, DCAR_026040, DCAR_026063, DCAR_026152, DCAR_026156, DCAR_026247, DCAR_026328, DCAR_026413, DCAR_026465, DCAR_026506, DCAR_026508, DCAR_026645, DCAR_026647, DCAR_026649, DCAR_026650, DCAR_026651, DCAR_026719, DCAR_026896, DCAR_026899, DCAR_026965, DCAR_026968, DCAR_027142, DCAR_027143, DCAR_027229,
DCAR_027263, DCAR_027287, DCAR_027298, DCAR_027331, DCAR_027413, DCAR_027447, DCAR_027485, DCAR_027542, DCAR_027649, DCAR_027748, DCAR_027923, DCAR_027931, DCAR_027943, DCAR_027980, DCAR_028042, DCAR_028046, DCAR_028116, DCAR_028249, DCAR_028351, DCAR_028379, DCAR_028391, DCAR_028425, DCAR_028483, DCAR_028581, DCAR_028623,
DCAR_028639, DCAR_028857, DCAR_028963, DCAR_028978, DCAR_029062, DCAR_029088, DCAR_029133, DCAR_029179, DCAR_029397, DCAR_029456, DCAR_029694, DCAR_029762, DCAR_029856, DCAR_029899, DCAR_029949, DCAR_029961, DCAR_030055, DCAR_030170, DCAR_030204, DCAR_030321, DCAR_030411, DCAR_030413, DCAR_030462, DCAR_030613, DCAR_030686,
DCAR_030719, DCAR_030720, DCAR_030725, DCAR_030727, DCAR_030748, DCAR_030892, DCAR_030981, DCAR_031074, DCAR_031079, DCAR_031120, DCAR_031135, DCAR_031141, DCAR_031344, DCAR_031384, DCAR_031385, DCAR_031400, DCAR_031525, DCAR_031653, DCAR_031737, DCAR_031754, DCAR_031823, DCAR_031897, DCAR_031982, DCAR_032004, DCAR_032086,
DCAR_032089, DCAR_032110, DCAR_032161, DCAR_032219, DCAR_032351, DCAR_032371, DCAR_032386
